# Photosynthesis > photophosphorylation > photosystem I > LHC-I complex > component LHCa4

Organism: Marchantia polymorpha
Source: MapMan bin assignment (MapMan store resource 538)

Genes assigned to this bin (1):
- mapoly0006s0261

Identifier: 1.1.4.1.4
Parent bin: Photosynthesis > photophosphorylation > photosystem I > LHC-I complex
